5-methoxycarbonylmethyl-2-thiouridine-tRNA biosynthesis in Fusarium gaditjirri

Class: tRNA modification. Proteins placed by automatic annotation (unreviewed entries).

Member: molybdopterin-synthase adenylyltransferase (EC 2.7.7.80); molybdopterin synthase sulfurtransferase (EC 2.8.1.11). Genes: uba4 (FGADI_4971, A0A8H4TBQ1)
  [molybdopterin-synthase sulfur-carrier protein]-C-terminal Gly-Gly + ATP + H(+) = [molybdopterin-synthase sulfur-carrier protein]-C-terminal Gly-Gly-AMP + diphosphate [RHEA:43616]
  [molybdopterin-synthase sulfur-carrier protein]-C-terminal Gly-Gly-AMP + S-sulfanyl-L-cysteinyl-[cysteine desulfurase] + AH2 = [molybdopterin-synthase sulfur-carrier protein]-C-terminal-Gly-aminoethanethioate + L-cysteinyl-[cysteine desulfurase] + A + AMP + 2 H(+) [RHEA:48612]
Member: tRNA carboxymethyluridine synthase (EC 2.3.1.311). Genes: FGADI_565 (A0A8H4TN26)
  uridine(34) in tRNA + acetyl-CoA + S-adenosyl-L-methionine + H2O = 5-(carboxymethyl)uridine(34) in tRNA + 5'-deoxyadenosine + L-methionine + CoA + 2 H(+) [RHEA:61020]
Other members. Genes: URM1 (FGADI_13371, A0A8H4SPV9), FGADI_13370 (A0A8H4SQ95), FGADI_12188 (A0A8H4ST77), NCS2 (FGADI_4055, A0A8H4TE50), FGADI_529 (A0A8H4TNJ7), FGADI_11054 (A0A8H4WQK1), FGADI_6542 (A0A8H4WW83), NCS6 (FGADI_4917, A0A8H4WY97)
